One subsystem of Gut microbiome atlas model msp_0382, a genome-scale metabolic model of unclassified Lachnospiraceae (metagenomic species pangenome msp_0382): 5 reactions.
The model file names no subsystems; reactions are grouped by the subsystem or pathway that their identifiers have in BiGG, VMH, KEGG or MetaCyc, so a group may be only a fragment of its pathway.

reaction | equation | compartment | EC | gene rule | PMID
Chloroacetic acid halidohydrolase | H2O + Chloroacetic acid <-> H+ + Cl- + Glycolate | cytosol | 3.8.1.2, 3.8.1.3 | - | -
1,3,4,6-Tetrachloro-1,4-cyclohexadiene chlorohydrolase | H2O + 1,3,4,6-Tetrachloro-1,4-cyclohexadiene <-> H+ + Cl- + 2,4,5-Trichloro-2,5-cyclohexadiene-1-ol | cytosol | 3.8.1.5 | - | -
rxn03671 | H2O + 2,4,5-Trichloro-2,5-cyclohexadiene-1-ol <-> H+ + Cl- + 2,5-Dichloro-2,5-cyclohexadiene-1,4-diol | cytosol | 3.8.1.5 | - | -
beta-hexachlorocyclohexane halidohydrolase | H2O + beta-BHC <-> H+ + Cl- + beta-2,3,4,5,6-Pentachlorocyclohexanol | cytosol | 3.8.1.5 | - | -
beta-2,3,4,5,6-Pentachlorocyclohexanol halidohydrolase | H2O + beta-2,3,4,5,6-Pentachlorocyclohexanol <-> H+ + Cl- + beta-2,3,5,6-Tetrachloro-1,4-cyclohexanediol | cytosol | 3.8.1.5 | - | -

Subsystem: Chlorocyclohexane and chlorobenzene degradation